One subsystem of EMBL GEMs Ilumatobacter coccineus YM16 304, a genome-scale metabolic model of Ilumatobacter coccineus YM16 304: 5 reactions and 5 genes.
The model file names no subsystems; reactions are grouped by the subsystem or pathway that their identifiers have in BiGG, VMH, KEGG or MetaCyc, so a group may be only a fragment of its pathway.

1. Imidazole glycerol 3 phosphate synthase, EC 2.4.2.-, 4.1.3.-, 4.3.2.
   L-Glutamine + 5-[(5-phospho-1-deoxyribulos-1-ylamino)methylideneamino]-1-(5-phosphoribosyl)imidazole-4-carboxamide → 5-Amino-1-(5-Phospho-D-ribosyl)imidazole-4-carboxamide + D-erythro-1-(Imidazol-4-yl)glycerol 3-phosphate + L-Glutamate + 2 H+  (cytosol)
   Genes: WP_015441826.1

2. Imidazoleglycerol phosphate dehydratase, EC 4.2.1.19
   D-erythro-1-(Imidazol-4-yl)glycerol 3-phosphate + H+ → H2O + 3-(Imidazol-4-yl)-2-oxopropyl phosphate  (cytosol)
   Genes: WP_015441823.1

3. Ornithine transacetylase, EC 2.3.1.35
   N2-Acetyl-L-ornithine + L-Glutamate ⇌ N-Acetyl-L-glutamate + L Ornithine  (cytosol)
   Genes: WP_015442534.1

4. Ornithine carbamoyltransferase, EC 2.1.3.3
   Carbamoyl phosphate + L Ornithine ⇌ L-Citrulline + H+ + Phosphate  (cytosol)
   Genes: WP_015441643.1

5. Tryptophanase  L cysteine, EC 4.4.1.1, 4.4.1.28, 4.4.1.8
   L-Cysteine + H2O → H+ + Hydrogen sulfide + Ammonium + Pyruvate  (cytosol)
   Genes: WP_015440783.1

Subsystem: Amino acids and related molecules